A KEGG organism pathway
Organism: Paracoccidioides lutzii Pb01 (Eukaryotes > Fungi > Ascomycetes > Eurotiomycetes)
The steps and any description are KEGG's general ones. This genome's genes are matched to them by orthology.
Only part of this genome's gene assignments is listed here.

Reactions
- 2-Aminoethylphosphonate => CMP-2-aminoethylphosphonate. CTP + 2-Aminoethylphosphonate <=> Diphosphate + CMP-2-aminoethylphosphonate (R04247, EC 2.7.7.14). Catalysed by ethanolamine-phosphate cytidylyltransferase: PAAG_07492.
- CMP-2-aminoethylphosphonate => Diacylglyceryl-2-aminoethylphosphonate. CMP-2-aminoethylphosphonate + 1,2-Diacyl-sn-glycerol <=> CMP + Diacylglyceryl-2-aminoethylphosphonate (R04920, EC 2.7.8.1). Catalysed by ethanolaminephosphotransferase: PAAG_04792, PAAG_05948.
- N-Trimethyl-2-aminoethylphosphonate => CMP-N-trimethyl-2-aminoethylphosphonate. CTP + N-Trimethyl-2-aminoethylphosphonate <=> Diphosphate + CMP-N-trimethyl-2-aminoethylphosphonate (R02590, EC 2.7.7.15). Catalysed by choline-phosphate cytidylyltransferase: PAAG_00373.

This pathway is Phosphonate and phosphinate metabolism - Paracoccidioides lutzii Pb01.
KEGG pathway pbl00440
Class: Metabolism > Metabolism of other amino acids
